# TAC1
Organism: Ovis aries

Receptors in cell-cell communication lists:
1. TACR1: listed by ConnectomeDB2025; inferred from the human pair; PMID 12548712, 1311270, 8702757, 8985159
2. TACR2: listed by ConnectomeDB2025; inferred from the human pair; PMID 10189055, 11137709, 12954451, 7961636
3. TACR3: listed by ConnectomeDB2025; inferred from the human pair; PMID 11226387